Organism: Ceratophyllum demersum
Source: MapMan bin assignment (PLAZA 5.0)

Genes assigned to this bin (1):
- CDE05G0645

MapMan bin: Cell cycle organisation > DNA replication > elongation > DNA-tracking platform > PCNA sliding clamp loader complex > component RFC1
Identifier: 13.2.3.4.2.1
Parent bin: Cell cycle organisation > DNA replication > elongation > DNA-tracking platform > PCNA sliding clamp loader complex
